# Terpenoid backbone biosynthesis - Dickeya poaceiphila
KEGG pathway dic00900
Organism: Dickeya poaceiphila (Prokaryotes > Bacteria > Enterobacteria > Dickeya)
Derived from the reference map by orthology, which does not show that the pathway is active here.
Class: Metabolism > Metabolism of terpenoids and polyketides

## C5 isoprenoid biosynthesis, non-mevalonate pathway (module M00096, partly present)
Step 1: D-Glyceraldehyde 3-phosphate + Pyruvate <=> 1-Deoxy-D-xylulose 5-phosphate. Pyruvate + D-Glyceraldehyde 3-phosphate <=> 1-Deoxy-D-xylulose 5-phosphate + CO2 (R05636, EC 2.2.1.7). Catalysed by 1-deoxy-D-xylulose-5-phosphate synthase: Dpoa569_002718.
Step 2: 1-Deoxy-D-xylulose 5-phosphate => 2-C-Methyl-D-erythritol 4-phosphate. 2-C-Methyl-D-erythritol 4-phosphate + NADP+ <=> 1-Deoxy-D-xylulose 5-phosphate + NADPH + H+ (R05688, EC 1.1.1.267). Catalysed by 1-deoxy-D-xylulose-5-phosphate reductoisomerase: ispC (Dpoa569_002790).
Step 3: 2-C-Methyl-D-erythritol 4-phosphate => 4-(Cytidine 5'-diphospho)-2-C-methyl-D-erythritol. 2-C-Methyl-D-erythritol 4-phosphate + CTP <=> 4-(Cytidine 5'-diphospho)-2-C-methyl-D-erythritol + Diphosphate (R05633, EC 2.7.7.60). Catalysed by 2-C-methyl-D-erythritol 4-phosphate cytidylyltransferase: ispD (Dpoa569_000801).
Step 4: 4-(Cytidine 5'-diphospho)-2-C-methyl-D-erythritol => 2-Phospho-4-(cytidine 5'-diphospho)-2-C-methyl-D-erythritol. 4-(Cytidine 5'-diphospho)-2-C-methyl-D-erythritol + ATP <=> 2-Phospho-4-(cytidine 5'-diphospho)-2-C-methyl-D-erythritol + ADP (R05634, EC 2.7.1.148). Catalysed by 4-diphosphocytidyl-2-C-methyl-D-erythritol kinase: ispE (Dpoa569_001871).
Step 5: 2-Phospho-4-(cytidine 5'-diphospho)-2-C-methyl-D-erythritol => 2-C-Methyl-D-erythritol 2,4-cyclodiphosphate. 2-Phospho-4-(cytidine 5'-diphospho)-2-C-methyl-D-erythritol <=> 2-C-Methyl-D-erythritol 2,4-cyclodiphosphate + CMP (R05637, EC 4.6.1.12). Catalysed by 2-C-methyl-D-erythritol 2,4-cyclodiphosphate synthase: ispF (Dpoa569_000802).
Step 6: 2-C-Methyl-D-erythritol 2,4-cyclodiphosphate => 1-Hydroxy-2-methyl-2-butenyl 4-diphosphate. 2-C-Methyl-D-erythritol 2,4-cyclodiphosphate + 2 Reduced ferredoxin <=> 1-Hydroxy-2-methyl-2-butenyl 4-diphosphate + H2O + 2 Oxidized ferredoxin (R08689, EC 1.17.7.1). Catalysed by (E)-4-hydroxy-3-methylbut-2-enyl-diphosphate synthase: ispG (Dpoa569_000931). Alternatively: 1-Hydroxy-2-methyl-2-butenyl 4-diphosphate + H2O + Oxidized flavodoxin <=> 2-C-Methyl-D-erythritol 2,4-cyclodiphosphate + Reduced flavodoxin (R10859, EC 1.17.7.3). Catalysed by (E)-4-hydroxy-3-methylbut-2-enyl-diphosphate synthase: ispG.
Step 7: 1-Hydroxy-2-methyl-2-butenyl 4-diphosphate => Isopentenyl diphosphate. 1-Hydroxy-2-methyl-2-butenyl 4-diphosphate + 2 Reduced ferredoxin + 2 H+ <=> Isopentenyl diphosphate + 2 Oxidized ferredoxin + H2O (R05884, EC 1.17.7.4). Catalysed by 4-hydroxy-3-methylbut-2-en-1-yl diphosphate reductase: ispH (Dpoa569_000550).
Step 8: Isopentenyl diphosphate <=> Dimethylallyl diphosphate. Reaction R01123. No gene is listed for this step.

## C10-C20 isoprenoid biosynthesis, bacteria (module M00364, partly present)
Step 1: Dimethylallyl diphosphate + Isopentenyl diphosphate => Geranyl diphosphate. Dimethylallyl diphosphate + Isopentenyl diphosphate <=> Diphosphate + Geranyl diphosphate (R01658, EC 2.5.1.1). Catalysed by farnesyl diphosphate synthase: ispA (Dpoa569_002717).
Step 2: Geranyl diphosphate + Isopentenyl diphosphate => trans,trans-Farnesyl diphosphate. Geranyl diphosphate + Isopentenyl diphosphate <=> Diphosphate + trans,trans-Farnesyl diphosphate (R02003, EC 2.5.1.10). Catalysed by farnesyl diphosphate synthase: ispA.
Step 3: trans,trans-Farnesyl diphosphate + Isopentenyl diphosphate => Geranylgeranyl diphosphate. Reaction R02061. No gene is listed for this step.

## Further reactions
- trans-Anhydromevalonate 5-phosphate => Isopentenyl phosphate. trans-Anhydromevalonate 5-phosphate <=> Isopentenyl phosphate + CO2 (R12895, EC 4.1.1.126). Catalysed by flavin prenyltransferase: Dpoa569_001123.
- 1-Hydroxy-2-methyl-2-butenyl 4-diphosphate => Dimethylallyl diphosphate. Dimethylallyl diphosphate + 2 Oxidized ferredoxin + H2O <=> 1-Hydroxy-2-methyl-2-butenyl 4-diphosphate + 2 Reduced ferredoxin + 2 H+ (R08210, EC 1.17.7.4). Catalysed by 4-hydroxy-3-methylbut-2-en-1-yl diphosphate reductase: ispH.
- trans,trans-Farnesyl diphosphate => di-trans,poly-cis-Undecaprenyl diphosphate. trans,trans-Farnesyl diphosphate + 8 Isopentenyl diphosphate <=> di-trans,poly-cis-Undecaprenyl diphosphate + 8 Diphosphate (R06447, EC 2.5.1.31). Catalysed by undecaprenyl diphosphate synthase: ispU (Dpoa569_002789).
- trans,trans-Farnesyl diphosphate => all-trans-Octaprenyl diphosphate. trans,trans-Farnesyl diphosphate + 5 Isopentenyl diphosphate <=> all-trans-Octaprenyl diphosphate + 5 Diphosphate (R09248, EC 2.5.1.90). Catalysed by octaprenyl-diphosphate synthase: ispB (Dpoa569_003348).
